Organism: Ziziphus jujuba
Source: PlantRegMap
Method: promoter scan with the factor's binding motif, no further support

Genes with the motif in their promoter (427):
LOC107403256 LOC107403371 LOC107403411 LOC107403564 LOC107403608 LOC107403716 LOC107403756 LOC107403992 LOC107404015 LOC107404090 LOC107404098 LOC107404146 LOC107404178 LOC107404262 LOC107404284 LOC107404307 LOC107404390 LOC107404456 LOC107404749 LOC107404787 LOC107404825 LOC107405003 LOC107405165 LOC107405237 LOC107405288
LOC107405371 LOC107405527 LOC107405540 LOC107405542 LOC107405586 LOC107405594 LOC107405709 LOC107405736 LOC107405834 LOC107405888 LOC107405906 LOC107405926 LOC107406019 LOC107406110 LOC107406439 LOC107406447 LOC107406758 LOC107407118 LOC107407143 LOC107407245 LOC107407248 LOC107407259 LOC107407338 LOC107407367 LOC107407390
LOC107407447 LOC107407458 LOC107407530 LOC107407650 LOC107407920 LOC107407922 LOC107407960 LOC107407963 LOC107408006 LOC107408055 LOC107408166 LOC107408357 LOC107408435 LOC107408550 LOC107408639 LOC107408668 LOC107408784 LOC107408799 LOC107408804 LOC107408830 LOC107408880 LOC107408908 LOC107408910 LOC107408922 LOC107408970
LOC107409000 LOC107409004 LOC107409020 LOC107409116 LOC107409157 LOC107409249 LOC107409253 LOC107409324 LOC107409325 LOC107409330 LOC107409400 LOC107409561 LOC107409577 LOC107409581 LOC107409602 LOC107409738 LOC107409771 LOC107409821 LOC107409896 LOC107409922 LOC107409938 LOC107409979 LOC107410048 LOC107410175 LOC107410180
LOC107410319 LOC107410327 LOC107410355 LOC107410364 LOC107410439 LOC107410472 LOC107410530 LOC107410541 LOC107410742 LOC107411030 LOC107411135 LOC107411151 LOC107411200 LOC107411742 LOC107411799 LOC107411846 LOC107411891 LOC107411981 LOC107412042 LOC107412318 LOC107412350 LOC107412505 LOC107412571 LOC107412912 LOC107412980
LOC107413102 LOC107413156 LOC107413201 LOC107413306 LOC107413368 LOC107413402 LOC107413527 LOC107413566 LOC107413605 LOC107413670 LOC107413808 LOC107413945 LOC107414002 LOC107414034 LOC107414040 LOC107414115 LOC107414188 LOC107414331 LOC107414475 LOC107414541 LOC107414549 LOC107415092 LOC107415096 LOC107415097 LOC107415151
LOC107415168 LOC107415171 LOC107415194 LOC107415214 LOC107415239 LOC107415509 LOC107415526 LOC107415659 LOC107415665 LOC107415753 LOC107415807 LOC107415842 LOC107416048 LOC107416057 LOC107416064 LOC107416077 LOC107416079 LOC107416241 LOC107416355 LOC107416375 LOC107416422 LOC107416473 LOC107416674 LOC107416947 LOC107417013
LOC107417040 LOC107417320 LOC107417392 LOC107417473 LOC107417505 LOC107417532 LOC107417600 LOC107417697 LOC107417878 LOC107417944 LOC107418147 LOC107418285 LOC107418287 LOC107418444 LOC107418648 LOC107418774 LOC107418778 LOC107418801 LOC107418936 LOC107418958 LOC107419024 LOC107419335 LOC107419439 LOC107419450 LOC107419478
LOC107419524 LOC107419535 LOC107419566 LOC107419584 LOC107419591 LOC107419595 LOC107419639 LOC107419711 LOC107419720 LOC107419726 LOC107419729 LOC107419750 LOC107419758 LOC107419769 LOC107419793 LOC107419973 LOC107420065 LOC107420123 LOC107420124 LOC107420167 LOC107420172 LOC107420233 LOC107420248 LOC107420463 LOC107420530
LOC107420545 LOC107420567 LOC107420585 LOC107420600 LOC107420731 LOC107420738 LOC107420763 LOC107420813 LOC107420827 LOC107420927 LOC107421099 LOC107421163 LOC107421334 LOC107421380 LOC107421427 LOC107421710 LOC107421772 LOC107421789 LOC107421793 LOC107421818 LOC107421834 LOC107422014 LOC107422043 LOC107422070 LOC107422147
LOC107422184 LOC107422356 LOC107422399 LOC107422408 LOC107422409 LOC107422654 LOC107422708 LOC107422714 LOC107422744 LOC107422790 LOC107422883 LOC107422886 LOC107422900 LOC107422902 LOC107423035 LOC107423207 LOC107423235 LOC107423266 LOC107423275 LOC107423493 LOC107423531 LOC107423535 LOC107423545 LOC107423654 LOC107423757
LOC107423857 LOC107423893 LOC107424644 LOC107424744 LOC107424785 LOC107424819 LOC107425083 LOC107425142 LOC107425205 LOC107425228 LOC107425409 LOC107425675 LOC107425696 LOC107425786 LOC107426159 LOC107426202 LOC107426459 LOC107426466 LOC107426502 LOC107426575 LOC107426590 LOC107426633 LOC107426738 LOC107426833 LOC107427091
LOC107427097 LOC107427342 LOC107427520 LOC107427528 LOC107427529 LOC107427614 LOC107427616 LOC107427619 LOC107427663 LOC107427834 LOC107427998 LOC107428127 LOC107428146 LOC107428178 LOC107428422 LOC107428530 LOC107428585 LOC107428600 LOC107428622 LOC107428635 LOC107428901 LOC107428911 LOC107428953 LOC107428955 LOC107429015
LOC107429079 LOC107429199 LOC107429276 LOC107429398 LOC107429403 LOC107429592 LOC107429605 LOC107429606 LOC107429660 LOC107429834 LOC107429996 LOC107430025 LOC107430055 LOC107430070 LOC107430100 LOC107430392 LOC107430509 LOC107430578 LOC107430633 LOC107430678 LOC107430761 LOC107430848 LOC107430899 LOC107430900 LOC107430906
LOC107431018 LOC107431052 LOC107431168 LOC107431174 LOC107431238 LOC107431271 LOC107431275 LOC107431416 LOC107431603 LOC107431647 LOC107431671 LOC107431817 LOC107431832 LOC107431858 LOC107431991 LOC107431997 LOC107432093 LOC107432103 LOC107432268 LOC107432441 LOC107432477 LOC107432566 LOC107432791 LOC107432841 LOC107432981
LOC107433073 LOC107433172 LOC107433239 LOC107433247 LOC107433282 LOC107433298 LOC107433308 LOC107433317 LOC107433351 LOC107433363 LOC107433367 LOC107433408 LOC107433531 LOC107433662 LOC107433704 LOC107433786 LOC107433828 LOC107433855 LOC107433877 LOC107433923 LOC107434025 LOC107434042 LOC107434158 LOC107434466 LOC107434503
LOC107434506 LOC107434653 LOC107434739 LOC107434796 LOC107434798 LOC107434806 LOC107434870 LOC107435026 LOC107435051 LOC107435070 LOC107435093 LOC107435213 LOC107435312 LOC107435337 LOC107435452 LOC107435457 LOC107435499 LOC107435674 LOC107435695 LOC107435788 LOC107435890 LOC107435919 LOC107435997 TRNAA-AGC TRNAD-GUC
TRNAL-UAA TRNAM-CAU

Regulon: LOC107435508 targets
Product: probable WRKY transcription factor 20
